AGORA2 Xanthomonas massiliensis CSUR P2129: Lysine metabolism
Organism: Xanthomonas massiliensis CSUR P2129
10 reactions and 8 genes.

reaction | equation | compartment | EC | gene rule | PMID
DHDPS: dihydrodipicolinate synthase | L-Aspartate 4-semialdehyde + Pyruvate → 2,3-Dihydrodipicolinate + 2 H2O + H+ | cytosol | 4.3.3.7 | BN3794_RS07820 | -
DHDPRy: dihydrodipicolinate reductase (NADPH) | 2,3-Dihydrodipicolinate + H+ + NADPH → NADP+ + 2,3,4,5-Tetrahydrodipicolinate | cytosol | 1.3.1.26 | BN3794_RS07370 | -
THDPOR: 2,3,4,5-Tetrahydrodipicolinate:NAD+ oxidoreductase | NAD+ + 2,3,4,5-Tetrahydrodipicolinate ⇌ 2,3-Dihydrodipicolinate + H+ + NADH | cytosol | - | BN3794_RS07370 | -
THDPS: tetrahydrodipicolinate succinylase | H2O + Succinyl-CoA + 2,3,4,5-Tetrahydrodipicolinate → CoA + N-Succinyl-2-L-amino-6-oxoheptanedioate | cytosol | 2.3.1.117 | BN3794_RS05990 | -
SDPTA: succinyldiaminopimelate transaminase | 2-Oxoglutarate + N-Succinyl-LL-2,6-diaminoheptanedioate ⇌ L-glutamate + N-Succinyl-2-L-amino-6-oxoheptanedioate | cytosol | 2.6.1.17 | - | -
L2A6ODs: L-2-Amino-6-oxopimelate conversion to 2,3,4,5-Tetrahydrodipicolinate (spontaneous) | L-2-Amino-6-oxopimelate → H2O + H+ + 2,3,4,5-Tetrahydrodipicolinate | cytosol | - | - | -
SDPDS: succinyl-diaminopimelate desuccinylase | H2O + N-Succinyl-LL-2,6-diaminoheptanedioate → LL-2,6-Diaminoheptanedioate + Succinate | cytosol | 3.5.1.18 | BN3794_RS06010 or BN3794_RS10055 | -
DAPE: diaminopimelate epimerase | LL-2,6-Diaminoheptanedioate ⇌ meso-2,6-Diaminoheptanedioate | cytosol | 5.1.1.7 | BN3794_RS13595 | -
DAPDC: diaminopimelate decarboxylase | meso-2,6-Diaminoheptanedioate + H+ → CO2 + L-lysine | cytosol | 4.1.1.20 | BN3794_RS09905 | -
LYSAM: Lysine 2,3-aminomutase (EC 5.4.3.2) | L-lysine ⇌ (3S)-3,6-Diaminohexanoate | cytosol | 5.4.3.2 | BN3794_RS09100 | -

Genes: BN3794_RS09905, BN3794_RS13595, BN3794_RS07370, BN3794_RS07820, BN3794_RS09100, BN3794_RS06010, BN3794_RS10055, BN3794_RS05990